Chlorophyll a biosynthesis I

Organism: Manihot esculenta
Source: Plant Reactome R-MES-1119412

Inferred computationally, by protein orthology, from the curated rice pathway; names of forms and residue numbers follow that pathway's proteins.

Parent pathway: Cofactor biosyntheses

Steps:

(1) chlorophyllide a+phytyl-PP->chlorophyll a+diphosphate
Inputs: chlorophyllide a + phytyl-PP
Outputs: chlorophyll a + PPi
Compartment: plastid stroma
Catalysed by: LOC110623146, chlorophyll synthetase activity (EC 2.5.1.62)
Where:
  phytyl-PP = (E)-3,7,11,15-tetramethylhexadec-2-en-1-yl diphosphate

Participating genes (1): LOC110623146